Organism: Cardamine hirsuta
Source: MapMan bin assignment (PLAZA 5.0)

Genes assigned to this bin (4):
CARHR083540, CARHR085810, CARHR134970, CARHR207500

MapMan bin: Protein biosynthesis > ribosome biogenesis > large ribosomal subunit (LSU) > LSU proteome > component RPP0
Identifier: 17.1.2.1.45
Parent bin: Protein biosynthesis > ribosome biogenesis > large ribosomal subunit (LSU) > LSU proteome
